A KEGG organism pathway
Organism: Ornithinimicrobium cryptoxanthini (Prokaryotes > Bacteria > Actinomycetota > Ornithinimicrobium)
Derived from the reference map by orthology, which does not show that the pathway is active here.

## Reactions
* Sphingosine 1-phosphate => Ethanolamine phosphate. Sphingosine 1-phosphate <=> Ethanolamine phosphate + Hexadecenal (R06516, EC 4.1.2.27). Catalysed by sphinganine-1-phosphate aldolase: NF557_16640.
* Sphinganine 1-phosphate => Ethanolamine phosphate. Sphinganine 1-phosphate <=> Ethanolamine phosphate + Hexadecanal (R02464, EC 4.1.2.27). Catalysed by sphinganine-1-phosphate aldolase: NF557_16640.

## Compounds on the reference map, across all species
L-Serine; Palmitoyl-CoA; N-Acylsphingosine; Sphingosine; Ethanolamine phosphate; Sphingomyelin; Sphinganine; Sphinganine 1-phosphate; Glucosylceramide; Lactosylceramide; Psychosine; Galactosylceramide; 3-Dehydrosphinganine; Ceramide 1-phosphate; D-Glucosylsphingosine; Globoside; Lactosylceramide sulfate; Sphingosyl-phosphocholine; GM3; alpha-D-Galactosyl-(1->4)-beta-D-galactosyl-(1->4)-beta-D-glucosyl-(1<->1)-ceramide; N-Acetyl-D-galactosaminyl-(N-acetylneuraminyl)-D-galactosyl-D-glucosylceramide; D-Galactosyl-N-acetyl-D-galactosaminyl-(N-acetylneuraminyl)-D-galactosyl-D-glucosylceramide; Ceramide 2-aminoethylphosphonate; Ceramide phosphoethanolamine; Sphingosine 1-phosphate; Sulfatide; Digalactosylceramide; Digalactosylceramide sulfate; GM4; GA2; GA1; Dihydroceramide; Phytosphingosine; Phytoceramide; Gangliotriaosylceramide-II3 sulfate

This pathway is Sphingolipid metabolism - Ornithinimicrobium cryptoxanthini.
KEGG pathway ocp00600
Class: Metabolism > Lipid metabolism

## Related pathways
* Glycine, serine and threonine metabolism
